L-phenylalanine degradation in Alkalimonas amylolytica

Class: Amino-acid degradation. Proteins placed by automatic annotation (unreviewed entries).

Sub-pathway: acetoacetate and fumarate from L-phenylalanine
Step 1 of 6: phenylalanine 4-monooxygenase (EC 1.14.16.1). Genes: SAMN04488051_1094 (A0A1H4F670)
  (6R)-L-erythro-5,6,7,8-tetrahydrobiopterin + L-phenylalanine + O2 = (4aS,6R)-4a-hydroxy-L-erythro-5,6,7,8-tetrahydrobiopterin + L-tyrosine [RHEA:20273]
